Ptgir
Organism: Rattus norvegicus (translated from human by orthology)
Evidence: text mining, prediction, high-throughput screens or automatic expansion of pathway diagrams; not curated as such by hand
Identifier: P43253
Protein name: Prostacyclin receptor

Text-mined or predicted regulation:
1. Transcription factors without a cited paper, each regulates transcription of Ptgir: A0A8I5ZMQ8 [ENCODE-distal, PAZAR, DoRothEA confidence D]; A6ILF7, A6JL60, B0BMU5, E2f6, Egr1, Ep300, Jund, Max, Rad21, Sin3a, Tcf12, Zbtb7a [ENCODE-distal]; E2f4, Tal1, Zfp263 [PAZAR, DoRothEA confidence D]; Mbd2 [ReMap, DoRothEA confidence D]